Regulon: Vang02g15370 targets
Species: Vigna angularis
Database: PlantRegMap
Method: promoter motif matches that lie in conserved elements or pass the FunTFBS conservation filter

Targets with a functional binding site (FunTFBS) (3):
Vang0069ss01310, Vang0022ss00610, Vang05g04800

Targets with a motif in a conserved element (16):
Vang11g04930 Vang0182s00260 Vang0684s00020 Vang03g15350 Vang06g11830 Vang06g08180 Vang0236s00340 Vang0925s00020 Vang04g09790 Vang0064ss00160 Vang08g00460 Vang0022ss02730 Vang0010ss01470 Vang11g02230 Vang11g13250 Vang07g03030
